pyrimidine deoxyribonucleosides salvage

Organism: Physcomitrella patens
Source: MossCyc enzyme list, placed on PMN pathways by enzyme name (computationally predicted pathway/genome database)

Steps:
1. H+ + H2O + 2'-deoxycytidine => 2'-deoxyuridine + ammonium (EC 3.5.4.5; CYTIDEAM-RXN)
   enzyme: deoxycytidine deaminase, encoded by Pp3c11_5250, Pp3c1_4510, Pp3c7_23670
2. 2'-deoxyuridine + ATP => H+ + dUMP + ADP (EC 2.7.1.145, 2.7.1.21; DURIDKI-RXN)
   no enzyme is linked to this step in the database
3. a 5,10-methylenetetrahydrofolate + dUMP => dTMP + a 7,8-dihydrofolate (EC 2.1.1.45; THYMIDYLATESYN-RXN)
   enzyme: thymidylate synthase, encoded by Pp3c14_22050
4. thymidine + ATP => H+ + dTMP + ADP (EC 2.7.1.145, 2.7.1.21; THYKI-RXN)
   enzyme: thymidine kinase, encoded by Pp3c20_20920, Pp3c10_6753, Pp3c10_21120
5. 2'-deoxycytidine + a nucleoside triphosphate => dCMP + a nucleoside diphosphate + H+ (EC 2.7.1.74; DEOXYCYTIDINE-KINASE-RXN)
   enzyme: 2'-deoxycytidine kinase, encoded by Pp3c4_20480, Pp3c15_5240, Pp3c12_15090
   follows step 1

Genes (10): Pp3c11_5250, Pp3c1_4510, Pp3c7_23670, Pp3c14_22050, Pp3c20_20920, Pp3c10_6753, Pp3c10_21120, Pp3c4_20480, Pp3c15_5240, Pp3c12_15090

Identifier: PWY-7199
Pathway class: Pyrimidine Nucleotide Salvage
Part of: superpathway of pyrimidine deoxyribonucleoside salvage
Linked pathways: dTMP -> pyrimidine deoxyribonucleotide phosphorylation; dCMP -> pyrimidine deoxyribonucleotide phosphorylation
Evidence in the reference record: computational

Summary (from the reference record of this pathway):
General Background Deoxyribonucleotides are synthesised de novo at the diphosphate level through reduction of the 2’-hydroxyl group of the corresponding ribonucleotides (see pyrimidine deoxyribonucleotides de novo biosynthesis I). This reduction is mediated by the key enzyme ribonucleoside-diphosphate reductase. The de novo synthesis of ribonucleotides is very expensive, and organisms have adapted to salvage potential precursors from their environment. Since nucleotides can not be imported into the cell due to the negative charge of the phosphate groups, salvage is limited to free bases and nucleosides. Salvage is very important for many types of organisms and cells. It has been shown that in quiescent or terminally differentiated mammalian cells, resting in the G0 phase, ribonucleotide reductase is not produced due to a block during transcription and the cells rely on salvage for deoxyribonucleotides for DNA repair [PMID 3044582, 1696835]. Similarly, the salvage pathway is the sole provider of deoxyribonucleotides to be used in DNA repair or mitochondrial DNA replication in G1 cells. Studies with the plant Arabidopsis thaliana showed that uracil salvage is necessary for early development [PMID 19563437] and that uridine salvage plays a crucial role in photoassimilate allocation and partioning [PMID 21828290]. The deoxyribonucleosides enter through the cell membrane by facilitated diffusion via a low affinity, high capacity, non-concentrative nucleoside carrier protein with a wide specificity, possessed by almost all animal cells [PMID 3048401]. The next step in the salvage pathway is the phosphorylation of the nucleosides to monophosphates. Once phosphorylation occurs, the nucleotides are trapped intracellularly due to their negative charge. About This Pathway Deoxyribonucleoside kinases salvage deoxyribonucleosides by phosphorylating them at the 5' position. The key enzymes in the salvage of pyrimidine deoxyribonucleosides are thymidine kinase (EC 2.7.1.21) (which also phosphorylates deoxyuridine) and deoxycytidine kinase (EC 2.7.1.74). This salvage pathway is well characterized in bacteria [PMID 402352], mammals [PMID 7494863], and plants [PMID 22897443]. Mammalian cells contain both of these kinases. In humans deoxycytidine kinase is encoded by the DCK gene, while two isozymes, encoded by TK1 and TK2, catalyze thymidine kinase activity [PMID 6281270, 8380161]. Arabidopsis thaliana posseses two thymidine kinase genes (TK1a and TK1b), and a broad substrate range deoxynucleoside kinase encoded by a single DNK gene that can phosphorylate both 2'-deoxyuridine and 2'-deoxycytidine [PMID 22897443]. Most eubacteria also employ this salvage pathway. However, some organisms, including Escherichia coli and Salmonella enterica enterica serovar Typhi, lack the enzyme that phosphorylates deoxycytidine. The yeast Saccharomyces cerevisiae does not have any deoxyribonucleoside kinases, and thus does not possess this pathway. In addition to these two kinases, the pathway also shows how 2'-deoxycytidine can be salvaged for the synthesis of deoxythymidine nucleotides. This is enabled by deamination to 2'-deoxyuridine, followed by phosphorylation by thymidine kinase to form dUMP. The latter can be converted directly to dTMP by the action of thymidylate synthase (EC 2.1.1.45).
